One subsystem of EMBL GEMs Mycobacterium malmesburyense WCM 7299, a genome-scale metabolic model of Mycobacterium malmesburyense WCM 7299: 24 reactions and 44 genes.
The model file names no subsystems; reactions are grouped by the subsystem or pathway that their identifiers have in BiGG, VMH, KEGG or MetaCyc, so a group may be only a fragment of its pathway.

- ATP [cytosol] + H2O [cytosol] + Calcium [extracellular space] -> ADP [cytosol] + Calcium [cytosol] + H+ [cytosol] + Phosphate [cytosol]. Calcium transport via ABC system (EC 3.6.3.8), encoded by WP_090342610.1.
- 2 H+ [cytosol] + 0.5 O2 [cytosol] + Ubiquinol-8 [cytosol] -> H2O [cytosol] + Ubiquinone-8 [cytosol] + 2 H+ [extracellular space]. Cytochrome oxidase bd (ubiquinol-8: 2 protons), encoded by WP_090341871.1 and WP_090341873.1 and WP_090341875.1 and WP_090341877.1.
- Formate [cytosol] + 3 H+ [cytosol] + Ubiquinone-8 [cytosol] -> CO2 [cytosol] + Ubiquinol-8 [cytosol] + 2 H+ [extracellular space]. Formate dehydrogenase (quinone-8: 2 protons) (EC 1.2.2.1), encoded by WP_090341033.1.
- Ubiquinone-8 [cytosol] + D-Glucose [periplasm] + H2O [periplasm] -> Ubiquinol-8 [cytosol] + D-Gluconate [periplasm] + H+ [periplasm]. Glucose dehydrogenase (ubiquinone-8 as acceptor) (periplasm), encoded by WP_090339486.1.
- 2 H+ [cytosol] + H2 [cytosol] + Ubiquinone-8 [cytosol] -> Ubiquinol-8 [cytosol] + 2 H+ [periplasm]. Hydrogenase (ubiquinone-8: 2 protons) (periplasm), encoded by WP_067089993.1 and WP_090345111.1.
- 2-Demethylmenaquinone 8 [cytosol] + 2 H+ [cytosol] + H2 [cytosol] -> 2-Demethylmenaquinol 8 [cytosol] + 2 H+ [periplasm]. Hydrogenase (Demethylmenaquinone-8: 2 protons) (periplasm) (EC 1.18.99.1), encoded by WP_067089993.1 and WP_090345111.1.
- L-Lactate + Ubiquinone-8 -> Pyruvate + Ubiquinol-8 in the cytosol. L-Lactate dehydrogenase (ubiquinone) (EC 1.1.2.3), encoded by WP_090338858.1 or WP_090341988.1.
- H2O + Pyruvate + Ubiquinone-8 -> Acetate + CO2 + Ubiquinol-8 in the cytosol. Pyruvate oxidase, encoded by WP_090342924.1.
- H+ + NADH + Ubiquinone-8 -> NAD+ + Ubiquinol-8 in the cytosol. NADH dehydrogenase (ubiquinone-8 ), encoded by WP_090342486.1 or WP_090343039.1 or WP_090344625.1.
- 2-Demethylmenaquinone 8 + H+ + NADH -> 2-Demethylmenaquinol 8 + NAD+ in the cytosol. NADH dehydrogenase (demethylmenaquinone-8 & 0 protons), encoded by WP_090343039.1 or WP_090344625.1.
- H+ + NADPH + Ubiquinone-8 -> NADP+ + Ubiquinol-8 in the cytosol. NADPH Quinone Reductase (Ubiquinone-8), encoded by WP_090341704.1.
- NAD+ + NADPH -> NADH + NADP+ in the cytosol. NAD transhydrogenase (EC 1.6.1.3), encoded by WP_090344092.1 or (WP_090346379.1 and WP_090346380.1 and WP_090346382.1).
- 2 H+ [cytosol] + Nitrate [cytosol] + Ubiquinol-8 [cytosol] -> H2O [cytosol] + Nitrite [cytosol] + Ubiquinone-8 [cytosol] + 2 H+ [extracellular space]. Nitrate reductase (Ubiquinol-8), encoded by WP_090344494.1 and WP_090344496.1 and WP_090344497.1 and WP_090344509.1.
- 5 H+ + 3 NADH + Nitrite -> 2 H2O + 3 NAD+ + Ammonium in the cytosol. Nitrite Reductase (NADH) (EC 1.7.1.4), encoded by WP_090343229.1 and WP_090344540.1 and WP_090344542.1.
- H+ + NADPH + Ubiquinone -> NADP+ + Ubiquinol in the cytosol. QRr, encoded by WP_090341125.1.
- H+ + NADPH + Oxidized thioredoxin -> NADP+ + Reduced thioredoxin in the cytosol. Thioredoxin reductase (NADPH) (EC 1.8.1.9), encoded by WP_064406104.1 or WP_090339334.1 or WP_090339774.1 or WP_090339913.1 or WP_090346668.1 or (WP_090340521.1 and WP_090346670.1).
- L-Carnitine + Crotonobetainyl-CoA <-> L-Carnitinyl-CoA + Crotonobetaine in the cytosol. Crotonobetainyl-CoA: carnitine CoA transferase (EC 2.8.3.21), encoded by WP_090340448.1.
- L-Carnitinyl-CoA <-> Crotonobetainyl-CoA + H2O in the cytosol. Carnityl-CoA dehydratse (EC 4.2.1.149), encoded by WP_090346430.1.
- 2 H+ [cytosol] + 2 Ferricytochrome c [cytosol] + Ubiquinol [cytosol] -> 2 H+ [extracellular space] + 2 Ferrocytochrome c C42H53FeN8O6S2 [cytosol] + Ubiquinone [cytosol]. CYO1a, encoded by WP_090338705.1 and WP_090338707.1 and WP_090338709.1.
- 0.5 O2 + 2 Ferrocytochrome c C42H53FeN8O6S2 -> H2O + 2 Ferricytochrome c in the cytosol. CYO1b, encoded by WP_090338703.1 and WP_090341678.1 and WP_090341702.1 and WP_090344292.1.
- 2 H+ [cytosol] + H2 [cytosol] + Menaquinone 8 [cytosol] -> Menaquinol 8 [cytosol] + 2 H+ [periplasm]. Hydrogenase (menaquinone8: 2 protons) (periplasm), encoded by WP_067089993.1 and WP_090345111.1.
- 2 H+ [cytosol] + Menaquinol 8 [cytosol] + Nitrate [cytosol] -> H2O [cytosol] + Menaquinone 8 [cytosol] + Nitrite [cytosol] + 2 H+ [extracellular space]. Nitrate reductase (Menaquinol-8), encoded by WP_090344494.1 and WP_090344496.1 and WP_090344497.1 and WP_090344509.1.
- L-Lactate + Menaquinone 8 -> Menaquinol 8 + Pyruvate in the cytosol. L-Lactate dehydrogenase (menaquinone) (EC 1.1.2.3), encoded by WP_090338858.1 or WP_090341988.1.
- H+ + Menaquinone 8 + NADH -> Menaquinol 8 + NAD+ in the cytosol. NADH dehydrogenase (menaquinone-8 & 0 protons), encoded by WP_090343039.1 or WP_090344625.1.

Subsystem: Oxidative Phosphorylation